Naphthalene degradation - Dictyoglomus turgidum
KEGG pathway dtu00626
Organism: Dictyoglomus turgidum (Prokaryotes > Bacteria > Dictyoglomota > Dictyoglomus)
Projected from a reference pathway through KEGG orthologs, so not all of it need apply to this organism.
Only part of this genome's gene assignments is listed here.
Class: Metabolism > Xenobiotics biodegradation and metabolism

Reactions
1-Hydroxymethylnaphthalene => 1-Naphthaldehyde. 1-Hydroxymethylnaphthalene + NAD+ <=> 1-Naphthaldehyde + NADH + H+ (R06917, EC 1.1.1.1). Catalysed by alcohol dehydrogenase, propanol-preferring: Dtur_0630.
(2-Naphthyl)methanol => 2-Naphthaldehyde. (2-Naphthyl)methanol + NAD+ <=> 2-Naphthaldehyde + NADH + H+ (R06927, EC 1.1.1.1). Catalysed by alcohol dehydrogenase, propanol-preferring: Dtur_0630.
